Protein homeostasis > proteolysis > protease inhibitor activities
Lactuca sativa, MapMan bin assignment (PLAZA 5.0)

Identifier: 19.4.6
Parent bin: Protein homeostasis > proteolysis
Child terms with annotated genes: Protein homeostasis > proteolysis > protease inhibitor activities > Serpin protease inhibitor (2); Protein homeostasis > proteolysis > protease inhibitor activities > Kunitz protease inhibitor (13); Protein homeostasis > proteolysis > protease inhibitor activities > PR6 protease inhibitor (6); Protein homeostasis > proteolysis > protease inhibitor activities > Cystatin protease inhibitor (13)

Protein homeostasis > proteolysis > protease inhibitor activities > Serpin protease inhibitor (2):
Lsat_1_v5_gn_6_114100 Lsat_1_v5_gn_6_114120

Protein homeostasis > proteolysis > protease inhibitor activities > Kunitz protease inhibitor (13):
Lsat_1_v5_gn_8_120680 Lsat_1_v5_gn_2_112040 Lsat_1_v5_gn_4_23340 Lsat_1_v5_gn_8_18560 Lsat_1_v5_gn_2_112080 Lsat_1_v5_gn_3_3380 Lsat_1_v5_gn_2_112140 Lsat_1_v5_gn_8_18580 Lsat_1_v5_gn_2_111881 Lsat_1_v5_gn_2_111441 Lsat_1_v5_gn_2_111800 Lsat_1_v5_gn_2_112120 Lsat_1_v5_gn_2_111781

Protein homeostasis > proteolysis > protease inhibitor activities > PR6 protease inhibitor (6):
Lsat_1_v5_gn_1_35961, Lsat_1_v5_gn_3_122520, Lsat_1_v5_gn_5_153840, Lsat_1_v5_gn_0_14240, Lsat_1_v5_gn_7_33200, Lsat_1_v5_gn_3_123400

Protein homeostasis > proteolysis > protease inhibitor activities > Cystatin protease inhibitor (13):
- Lsat_1_v5_gn_1_114540
- Lsat_1_v5_gn_1_114580
- Lsat_1_v5_gn_1_114741
- Lsat_1_v5_gn_1_114780
- Lsat_1_v5_gn_1_53360
- Lsat_1_v5_gn_1_53641
- Lsat_1_v5_gn_1_53661
- Lsat_1_v5_gn_1_69140
- Lsat_1_v5_gn_2_36200
- Lsat_1_v5_gn_3_117001
- Lsat_1_v5_gn_4_63280
- Lsat_1_v5_gn_6_58740
- Lsat_1_v5_gn_7_31141
